A KEGG organism pathway
Organism: Sphingobacterium zhuxiongii (Prokaryotes > Bacteria > Bacteroidota > Sphingobacterium)
Projected from a reference pathway through KEGG orthologs, so not all of it need apply to this organism.

## Reactions
* 1-Phosphatidyl-D-myo-inositol => Inositol 1-phosphate. 1-Phosphatidyl-D-myo-inositol + H2O <=> Inositol 1-phosphate + 1,2-Diacyl-sn-glycerol (R03332, EC 3.1.4.3). Catalysed by phospholipase C: GFH32_07130.
* Phytic acid => D-myo-Inositol 1,2,4,5,6-pentakisphosphate. Phytic acid + H2O <=> D-myo-Inositol 1,2,4,5,6-pentakisphosphate + Orthophosphate (R03371, EC 3.1.3.8). Catalysed by 3-phytase: GFH32_13605.

## Compounds on the reference map, across all species
Acetyl-CoA; D-Glucose 6-phosphate; Glycerone phosphate; D-Glyceraldehyde 3-phosphate; myo-Inositol; D-Glucuronate; 3-Oxopropanoate; D-Tagaturonate; 1,2-Diacyl-sn-glycerol; 2,4,6/3,5-Pentahydroxycyclohexanone; Inositol 1-phosphate; 1-Phosphatidyl-D-myo-inositol; Phytic acid; 1D-myo-Inositol 1,4-bisphosphate; 1D-myo-Inositol 1,3,4-trisphosphate; D-myo-Inositol 1,4,5-trisphosphate; 1D-myo-Inositol 1,3,4,5-tetrakisphosphate; 1-Phosphatidyl-1D-myo-inositol 4-phosphate; 1D-myo-Inositol 1,3,4,5,6-pentakisphosphate; myo-Inositol 4-phosphate; D-Bornesitol; L-Bornesitol; 1D-myo-Inositol 3-phosphate; D-myo-Inositol 1,3-bisphosphate; D-myo-Inositol 3,4-bisphosphate; 3D-3,5/4-Trihydroxycyclohexane-1,2-dione; 1D-myo-Inositol 1,3,4,6-tetrakisphosphate; 1D-myo-Inositol 3,4,5,6-tetrakisphosphate; 1-Phosphatidyl-1D-myo-inositol 3-phosphate; D-myo-Inositol 1,2,4,5,6-pentakisphosphate; Inositol 1,2,3,5,6-pentakisphosphate; 1-Phosphatidyl-D-myo-inositol 4,5-bisphosphate; Phosphatidylinositol-3,4,5-trisphosphate; scyllo-Inositol; 2-Deoxy-5-keto-D-gluconic acid; 2-Deoxy-5-keto-D-gluconic acid 6-phosphate; 1-Phosphatidyl-1D-myo-inositol 3,4-bisphosphate; 1D-myo-Inositol 1,4,5,6-tetrakisphosphate; 1-Phosphatidyl-1D-myo-inositol 3,5-bisphosphate; 1-Phosphatidyl-1D-myo-inositol 5-phosphate; 5-Deoxy-D-glucuronate; CDP-1L-myo-inositol; Bis(1L-myo-inositol)-3,1'-phosphate 1-phosphate; 1D-chiro-Inositol; 1-Keto-D-chiro-inositol; 3-Dehydro-scyllo-inosose; 5-Dehydro-L-gluconate

The pathway described above: Inositol phosphate metabolism - Sphingobacterium zhuxiongii
KEGG pathway sphe00562
Class: Metabolism > Carbohydrate metabolism

## Related pathways
* Glycolysis / Gluconeogenesis; Citrate cycle (TCA cycle); Pentose and glucuronate interconversions; Glycerophospholipid metabolism
